Taurine and hypotaurine metabolism in unclassified Ruminococcaceae (metagenomic species pangenome msp_0678)
Subsystem of Gut microbiome atlas model msp_0678, a genome-scale metabolic model of unclassified Ruminococcaceae (metagenomic species pangenome msp_0678). It holds 3 reactions.
The model file names no subsystems; reactions are grouped by the subsystem or pathway that their identifiers have in BiGG, VMH, KEGG or MetaCyc, so a group may be only a fragment of its pathway.

- Phosphate + Acetyl-CoA + H+ <-> CoA + Acetylphosphate in the cytosol. Acetyl-CoA:orthophosphate acetyltransferase (EC 2.3.1.8), no gene assigned.
- ADP + Acetylphosphate -> ATP + Acetate + H+ in the cytosol. ATP:acetate phosphotransferase (EC 2.7.2.1, 2.7.2.15), no gene assigned.
- H2O + NAD + 3-Sulfinoalanine -> NADH + H+ + L-Cysteate in the cytosol. rxn01758, no gene assigned.